Pathway: Galactose metabolism - Aquila chrysaetos chrysaetos (golden eagle)
KEGG pathway achc00052
Organism: Aquila chrysaetos chrysaetos (golden eagle) (Eukaryotes > Animals > Birds > Accipitriformes)
Derived from the reference map by orthology, which does not show that the pathway is active here.
Class: Metabolism > Carbohydrate metabolism

Galactose degradation, Leloir pathway, galactose => alpha-D-glucose-1P (module M00632, complete in this genome)
1) D-Galactose <=> alpha-D-Galactose (R10619, EC 5.1.3.3). Catalysed by aldose 1-epimerase: GALM (115338613).
2) alpha-D-Galactose => alpha-D-Galactose 1-phosphate. ATP + alpha-D-Galactose <=> ADP + alpha-D-Galactose 1-phosphate (R01092, EC 2.7.1.6). Catalysed by galactokinase: GALK1 (115341346).
3) alpha-D-Galactose 1-phosphate + UDP-glucose <=> UDP-alpha-D-galactose + D-Glucose 1-phosphate. UDP-glucose + alpha-D-Galactose 1-phosphate <=> D-Glucose 1-phosphate + UDP-alpha-D-galactose (R00955, EC 2.7.7.12). Catalysed by UDPglucose--hexose-1-phosphate uridylyltransferase: GALT (115337157), 121233011.
4) UDP-alpha-D-galactose <=> UDP-glucose. UDP-glucose <=> UDP-alpha-D-galactose (R00291, EC 5.1.3.2). Catalysed by UDP-glucose 4-epimerase: GALE (115351506).

Further reactions
  D-Galactose <=> Galactitol. D-Galactose + NADH + H+ <=> Galactitol + NAD+ (R01093, EC 1.1.1.21). Catalysed by aldehyde reductase: 115352325, 115352326, 115352327, 115352329.
  D-Tagatose 6-phosphate <=> D-Tagatose 1,6-bisphosphate. D-Tagatose 6-phosphate + ATP <=> D-Tagatose 1,6-bisphosphate + ADP (R03236, EC 2.7.1.11). Catalysed by 6-phosphofructokinase 1: PFKP (115338740), PFKL (115347581), PFKM (115350862).
  D-Tagatose 6-phosphate <=> D-Tagatose 1,6-bisphosphate. CTP + D-Tagatose 6-phosphate <=> CDP + D-Tagatose 1,6-bisphosphate (R03237, EC 2.7.1.11). Catalysed by 6-phosphofructokinase 1: PFKP, PFKL, PFKM.
  D-Tagatose 6-phosphate <=> D-Tagatose 1,6-bisphosphate. UTP + D-Tagatose 6-phosphate <=> UDP + D-Tagatose 1,6-bisphosphate (R03238, EC 2.7.1.11). Catalysed by 6-phosphofructokinase 1: PFKP, PFKL, PFKM.
  D-Tagatose 6-phosphate <=> D-Tagatose 1,6-bisphosphate. ITP + D-Tagatose 6-phosphate <=> IDP + D-Tagatose 1,6-bisphosphate (R03239, EC 2.7.1.11). Catalysed by 6-phosphofructokinase 1: PFKP, PFKL, PFKM.
  D-Galactose <=> Galactitol. D-Galactose + NADPH + H+ <=> Galactitol + NADP+ (R01095, EC 1.1.1.21). Catalysed by aldehyde reductase: 115352325, 115352326, 115352327, 115352329.
  UDP-alpha-D-galactose => Lactose. UDP-alpha-D-galactose + D-Glucose <=> UDP + Lactose (R00503, EC 2.4.1.22). Catalysed by beta-1,4-galactosyltransferase 1: B4GALT1 (115337075); beta-1,4-galactosyltransferase 2: B4GALT2 (115349431).
  Lactose => alpha-D-Glucose + D-Galactose. Lactose + H2O <=> alpha-D-Glucose + D-Galactose (R01678, EC 3.2.1.108, 3.2.1.23). Catalysed by lactase-phlorizin hydrolase: LCT (115342953); beta-galactosidase: GLB1 (115339236).
  alpha-D-Glucose <=> alpha-D-Glucose 6-phosphate. ATP + alpha-D-Glucose <=> ADP + alpha-D-Glucose 6-phosphate (R01786, EC 2.7.1.1, 2.7.1.2). Catalysed by hexokinase: HK3 (115334278), 115348109, 115348479, HK2 (115349893); glucokinase: GCK (115349907).
  alpha-D-Glucose 6-phosphate <=> alpha-D-Glucose. alpha-D-Glucose 6-phosphate + H2O <=> alpha-D-Glucose + Orthophosphate (R01788, EC 3.1.3.9). Catalysed by glucose-6-phosphatase: G6PC2 (115343116), G6PC3 (115344371), G6PC1 (115344569).
  alpha-D-Galactosyl-(1->3)-1D-myo-inositol <=> D-Galactose + myo-Inositol. alpha-D-Galactosyl-(1->3)-1D-myo-inositol + H2O <=> myo-Inositol + D-Galactose (R01194, EC 3.2.1.22). Catalysed by alpha-galactosidase: GLA (115333866).
  Raffinose => Sucrose. Raffinose + H2O <=> D-Galactose + Sucrose (R01103, EC 3.2.1.22). Catalysed by alpha-galactosidase: GLA.
  Sucrose => D-Glucose + D-Fructose. Sucrose + H2O <=> D-Fructose + D-Glucose (R00801, EC 3.2.1.20). Catalysed by alpha-glucosidase: 115342322; maltase-glucoamylase: SI (115347679), 115350190; lysosomal alpha-glucosidase: 115335647, GAA (115341252); neutral alpha-glucosidase C: GANC (115350123).
  Melibiose => D-Galactose + D-Glucose. Melibiose + H2O <=> D-Galactose + D-Glucose (R01101, EC 3.2.1.22). Catalysed by alpha-galactosidase: GLA.
  Stachyose => D-Galactose + Raffinose. Stachyose + H2O <=> Raffinose + D-Galactose (R03634, EC 3.2.1.22). Catalysed by alpha-galactosidase: GLA.
  D-Gal alpha 1->6D-Gal alpha 1->6D-Glucose => Melibiose + D-Galactose. D-Gal alpha 1->6D-Gal alpha 1->6D-Glucose + H2O <=> D-Galactose + Melibiose (R05549, EC 3.2.1.22). Catalysed by alpha-galactosidase: GLA.
  D-Glucose 1-phosphate <=> UDP-glucose. UTP + D-Glucose 1-phosphate <=> Diphosphate + UDP-glucose (R00289, EC 2.7.7.9). Catalysed by UTP--glucose-1-phosphate uridylyltransferase: UGP2 (115344290).
  D-Glucose 1-phosphate <=> alpha-D-Glucose 6-phosphate (R00959, EC 5.4.2.2). Catalysed by phosphoglucomutase: PGM1 (115349391); phosphoglucomutase / phosphopentomutase: PGM2 (115344520).
  3-beta-D-Galactosyl-sn-glycerol <=> Glycerol + D-Galactose. 3-beta-D-Galactosyl-sn-glycerol + H2O <=> D-Galactose + Glycerol (R01104, EC 3.2.1.22). Catalysed by alpha-galactosidase: GLA.
  Epimelibiose <=> D-Mannose + D-Galactose. Epimelibiose + H2O <=> D-Mannose + D-Galactose (R01329, EC 3.2.1.22). Catalysed by alpha-galactosidase: GLA.
  Melibiitol <=> D-Sorbitol + D-Galactose. Melibiitol + H2O <=> D-Sorbitol + D-Galactose (R02926, EC 3.2.1.22). Catalysed by alpha-galactosidase: GLA.

Compounds on the reference map, across all species
UDP-glucose; D-Glucose; UDP-alpha-D-galactose; D-Fructose 6-phosphate; Sucrose; D-Fructose; D-Glucose 1-phosphate; Glycerone phosphate; Glycerol; D-Glyceraldehyde 3-phosphate; D-Galactose; myo-Inositol; D-Mannose; Lactose; alpha-D-Glucose; alpha-D-Galactose 1-phosphate; Raffinose; D-Glyceraldehyde; alpha-D-Glucose 6-phosphate; D-Sorbitol; D-Tagatose; D-Galactonate; alpha-D-Galactose; D-Tagatose 6-phosphate; D-Galactose 6-phosphate; N-Acetyl-D-galactosamine; 2-Dehydro-3-deoxy-D-galactonate; alpha-D-Galactosyl-(1->3)-1D-myo-inositol; 2-Dehydro-3-deoxy-6-phospho-D-galactonate; Stachyose; Galactitol; D-Galactosamine; D-Galactono-1,5-lactone; D-Galactono-1,4-lactone; UDP-alpha-D-galactofuranose; D-Tagatose 1,6-bisphosphate; Lactose 6'-phosphate; Melibiitol; Epimelibiose; 3-beta-D-Galactosyl-sn-glycerol; Melibiose; D-Gal alpha 1->6D-Gal alpha 1->6D-Glucose; Galactan; Galactitol 1-phosphate; N-Acetyl-D-galactosamine 6-phosphate; D-Galactosamine 6-phosphate

Modules complete in this genome
  Galactose degradation, Leloir pathway, galactose => alpha-D-glucose-1P (M00632)
  UDP-Gal biosynthesis, Gal => UDP-Gal (M00554)

Related pathways
  Glycolysis / Gluconeogenesis; Pentose phosphate pathway; Pentose and glucuronate interconversions; Fructose and mannose metabolism; Amino sugar and nucleotide sugar metabolism
